Adenosylcobalamin biosynthesis in Seongchinamella unica

Class: Cofactor biosynthesis. Proteins placed by automatic annotation (unreviewed entries).

Sub-pathway: adenosylcobalamin from cob(II)yrinate a,c-diamide
Step 2 of 7: corrinoid adenosyltransferase (EC 2.5.1.17). Genes: cobO (E2F43_08900, A0A4R5LRX9)
  2 cob(II)alamin + reduced [electron-transfer flavoprotein] + 2 ATP = 2 adenosylcob(III)alamin + 2 triphosphate + oxidized [electron-transfer flavoprotein] + 3 H(+) [RHEA:28671]
  2 cob(II)yrinate a,c diamide + reduced [electron-transfer flavoprotein] + 2 ATP = 2 adenosylcob(III)yrinate a,c-diamide + 2 triphosphate + oxidized [electron-transfer flavoprotein] + 3 H(+) [RHEA:11528]

Sub-pathway: precorrin-2 from uroporphyrinogen III
Step 1 of 1: uroporphyrinogen-III C-methyltransferase (EC 2.1.1.107); precorrin-2 dehydrogenase (EC 1.3.1.76); sirohydrochlorin ferrochelatase (EC 4.99.1.4). Genes: cobA (E2F43_10205, A0A4R5LSH7)
  uroporphyrinogen III + 2 S-adenosyl-L-methionine = precorrin-2 + 2 S-adenosyl-L-homocysteine + H(+) [RHEA:32459]
  precorrin-2 + NAD(+) = sirohydrochlorin + NADH + 2 H(+) [RHEA:15613]
  siroheme + 2 H(+) = sirohydrochlorin + Fe(2+) [RHEA:24360]

Not placed at a step:
Other members. Genes: cobQ (E2F43_08895, A0A4R5LTL2)
